Pathway: Phosphotransferase system (PTS) - Collimonas fungivorans
KEGG pathway cfu02060
Organism: Collimonas fungivorans (Prokaryotes > Bacteria > Betaproteobacteria > Collimonas)
Derived from the reference map by orthology, which does not show that the pathway is active here.
Class: Environmental Information Processing > Membrane transport

The phosphoenolpyruvate (PEP)-dependent phosphotransferase system (PTS) is a major mechanism used by bacteria for uptake of carbohydrates, particularly hexoses, hexitols, and disaccharides, where the source of energy is from PEP. The PTS consists of two general components, enzyme I (EI) and histidine phosphocarrier protein (HPr), and of membrane-bound sugar specific permeases (enzymes II). Each enzyme II (EII) complex consists of one or two hydrophobic integral membrane domains (domains C and D) and two hydrophilic domains (domains A and B). EII complexes may exist as distinct proteins or as a single multidomain protein. The PTS catalyzes the uptake of carbohydrates and their conversion into their respective phosphoesters during transport. There are four successive phosphoryl transfers in the PTS. Initial autophosphorylation of EI, using PEP as a substrate, is followed by transfer of the phosphoryl group from EI to HPr. EIIA catalyzes the self-phosphoryl transfer from HPr after which the phosphoryl group is transferred to histidine or cysteine residues of EIIB. The sugar is transported through the membrane-bound EIIC and is phosphorylated by the appropriate sugar-specific EIIB.

Interactions and regulation (reference wiring, genes placed by orthology)
  Key: -> activation, -| inhibition, => induced expression, =| repressed expression, --- binding, -+- dissociation, ..> indirect effect, -/- lost interaction, ... state change.
  ptsI -> ptsH (phosphorylation)
  ptsH -> manX (phosphorylation)
  manX is linked to D-Mannose 6-phosphate (relation type not given)
  manX is linked to L-Ascorbate 6-phosphate (relation type not given)
  D-Mannose is linked to manX (relation type not given)
  Nitrogen is linked to ptsN (relation type not given)
  Ascorbate is linked to manX (relation type not given)

Genes
  ptsI (CFU_4154): Phosphoenolpyruvate-protein phosphotransferase of PTS system [K08483; EC 2.7.3.9]
  ptsH (CFU_4155): Phosphocarrier protein, nitrogen regulation associated [K02784]
  manX (CFU_4156): putative Phosphotransferase, mannose/fructose-specific component IIA family protein [K02793, K02821; EC 2.7.1.191, 2.7.1.194]
  ptsN (CFU_0621): PTS system nitrogen-specific IIA component, PtsN [K02806; EC 2.7.1.-]

Compounds on the reference map, across all species
Pyruvate; D-Glucose; Ascorbate; Phosphoenolpyruvate; Sucrose; D-Glucose 6-phosphate; D-Fructose; D-Galactose; N-Acetyl-D-glucosamine; D-Mannose; Cellobiose; Maltose; Lactose; D-Mannose 6-phosphate; D-Glucosamine; D-Glucosamine 6-phosphate; N-Acetyl-D-glucosamine 6-phosphate; Mannitol; D-Mannitol 1-phosphate; alpha,alpha'-Trehalose 6-phosphate; Nitrogen; D-Sorbitol; alpha,alpha-Trehalose; D-Fructose 1-phosphate; Sorbitol 6-phosphate; D-Galactose 6-phosphate; N-Acetyl-D-galactosamine; Salicin; Sorbose; Chitobiose; Galactitol; D-Glucoside; D-Galactosamine; N-Acetylmuramate; Sorbose 1-phosphate; Maltose 6'-phosphate; 2-Amino-2-deoxy-D-gluconate; 6-Phospho-beta-D-glucosyl-(1,4)-D-glucose; Lactose 6'-phosphate; Arbutin; Arbutin 6-phosphate; Salicin 6-phosphate; Galactitol 1-phosphate; N-Acetyl-D-galactosamine 6-phosphate; D-Galactosamine 6-phosphate; 2-O-(alpha-D-Mannosyl)-D-glycerate; L-Ascorbate 6-phosphate; Fructoselysine; Fructoselysine 6-phosphate; Sucrose 6-phosphate; N-Acetylmuramic acid 6-phosphate; 2-O-(6-Phospho-alpha-mannosyl)-D-glycerate; D-Glucosaminate-6-phosphate; Glucoselysine; Glucoselysine-6-phosphate; N,N'-Diacetylchitobiose 6'-phosphate
